L-proline biosynthesis in Rhodoblastus acidophilus

Class: Amino-acid biosynthesis. Proteins placed by automatic annotation (unreviewed entries).

Sub-pathway: L-glutamate 5-semialdehyde from L-glutamate
Step 1 of 2: glutamate 5-kinase (EC 2.7.2.11). Genes: proB (SAMN06265338_102192, A0A212R015)
  L-glutamate + ATP = L-glutamyl 5-phosphate + ADP [RHEA:14877]
Step 2 of 2: glutamate-5-semialdehyde dehydrogenase (EC 1.2.1.41). Genes: proA (SAMN06265338_102191, A0A212R0I4)
  L-glutamate 5-semialdehyde + phosphate + NADP(+) = L-glutamyl 5-phosphate + NADPH + H(+) [RHEA:19541]

Sub-pathway: L-proline from L-glutamate 5-semialdehyde
Step 1 of 1: pyrroline-5-carboxylate reductase (EC 1.5.1.2). Genes: proC (SAMN06265338_11336, A0A212S5S4)
  L-proline + NAD(+) = (S)-1-pyrroline-5-carboxylate + NADH + 2 H(+) [RHEA:14105]
  L-proline + NADP(+) = (S)-1-pyrroline-5-carboxylate + NADPH + 2 H(+) [RHEA:14109]
